γ-glutamyl cycle

Organism: Ostreococcus lucimarinus
Source: OlucimarinusCyc enzyme list, placed on PMN pathways by enzyme name (computationally predicted pathway/genome database)

Identifier: PWY-4041
Synonyms: glutathione metabolism
Pathway class: Reductant Biosynthesis
Sub-pathways: glutathione biosynthesis
Evidence in the reference record: computational

Summary (from the reference record of this pathway):
General background: The γ-glutamyl cycle has long been regarded as a glutathione-dependent amino acid transport system across membranes into cells such as L-cysteine, L-methionine, and L-glutamine [PMID 5274454]. Others have considered the cycle as a producer of extracellular signals, i.e. gamma-glutamyl amino acids, that are converted, for example to 5-oxoproline, which activates uptake and/or metabolism of amino acids [PMID 2575355]. In either case it has been demonstrated that the γ-glutamyl cycle links the intracellular glutathione biosynthesis and the consumption of glutathione, which represents the major thiol and reductant in eukaryotic organisms. About the pathway: The first step in the cycle comprises the formation of γ-glutamyl amino acids by cleaving the γ-peptide bond between glutamate and cysteine. The enzyme(s), i.e. γ-glutamyltransferase (GGT - syn. γ-glutamyl transpeptidase, EC 2.3.2.2) has been identified and partially characterized in Arabidopsis thaliana. It has been shown that the two identified genes encoding GGT are differentially expressed indicating variant functions in special tissues [PMID 17316175]. The following steps catalyzed by γ-glutamylcyclotransferase and 5-oxoprolinase producing 5-oxoproline and L-glutamate, respectively. Those enzymes have not yet been characterized in Arabidopsis, but have been shown to be present in plants [PMID 9601076] [PMID 7445678] [PMID 16660609] [PMID 11302195]. The final steps to close the cycle are carried out by glutamate-cysteine ligase and glutathione-synthase. The formation of the amide linkage between cycsteine and glutamate is catalyzed by the glutamate-cysteine ligase; the reaction has been regarded as rate-limiting step in the formation of glutathione and was characterized in Arabidopsis thaliana [PMID 1112810] [PMID 7937837]. Glutathione synthetase is a physiological dimer and catalyzes the ATP-dependent conversion of L-γ-glutamylcysteine to glutathione. The enzyme has been found and characterized in Arabidopsis confirming its molecular function by recombinant expressed protein and functional complementation of glutathione synthase deficient heterologous organisms [PMID 8612643] [PMID 8914526] [PMID 15302873].

Steps:
1. L-cysteinylglycine + H2O => L-cysteine + glycine (EC 3.4.13.18; RXN-6622)
   no enzyme is linked to this step in the database
   follows step 5
2. 5-oxo-L-proline + 2 H2O + ATP => H+ + L-glutamate + phosphate + ADP (EC 3.5.2.9; 5-OXOPROLINASE-ATP-HYDROLYSING-RXN)
   enzyme: 5-oxoprolinase, encoded by FGENESH1_PM.C_CHR_6000036
   follows step 6
[glutathione biosynthesis]
3. L-glutamate + L-cysteine + ATP => γ-L-glutamyl-L-cysteine + ADP + phosphate + H+ (EC 6.3.2.2; GLUTCYSLIG-RXN)
   no enzyme is linked to this step in the database
4. glycine + γ-L-glutamyl-L-cysteine + ATP => glutathione + ADP + phosphate + H+ (EC 6.3.2.3; GLUTATHIONE-SYN-RXN)
   enzyme: glutathione synthetase, encoded by EUGENE.0600010139
5. glutathione + a proteinogenic amino acid => an α-(γ-L-glutamyl)-L-amino acid + L-cysteinylglycine (EC 2.3.2.2; RXN-6601)
   no enzyme is linked to this step in the database
6. an α-(γ-L-glutamyl)-L-amino acid => an L-amino acid + 5-oxo-L-proline (EC 4.3.2.9; GAMMA-GLUTAMYLCYCLOTRANSFERASE-RXN)
   no enzyme is linked to this step in the database

Genes (2): FGENESH1_PM.C_CHR_6000036, EUGENE.0600010139
